Organism: Carpinus fangiana
Source: MapMan bin assignment (PLAZA 5.0)

Genes assigned to this bin (1):
- Cfa000358

MapMan bin: Cell cycle organisation > mitosis and meiosis > metaphase to anaphase transition > Anaphase-Promoting Complex/Cyclosome (APC/C)-dependent ubiquitination > APC/C E3 ubiquitin protein ligase complex > platform subcomplex > component APC4
Identifier: 13.3.3.1.1.1.2
Parent bin: Cell cycle organisation > mitosis and meiosis > metaphase to anaphase transition > Anaphase-Promoting Complex/Cyclosome (APC/C)-dependent ubiquitination > APC/C E3 ubiquitin protein ligase complex > platform subcomplex
